# congenital myopathy 13

Organism: Mus musculus
Source: Rat Genome Database disease ontology annotations
Evidence codes: ISO sequence orthology

A congenital myopathy that is characterized by congenital weakness, arthrogryposis, cleft palate, ptosis, myopathic facies, short stature, kykphoscoliosis, talipes deformities and susceptibility to malignant hyperthermia provoked by anesthesia and that has material basis in homozygous mutation in the STAC3 gene on chromosome 12q13.

Genes annotated directly (1):
- Stac3 (SH3 and cysteine rich domain 3): ISO from CTD; ISO from OMIM; ISO from ClinVar PMID:16199547

Identifier: DOID:0060346
Synonyms: Bailey-Bloch congenital myopathy; Baily-Bloch congenital myopathy; CMYO13; CMYP13; congenital myopathy cleft palate and malignant hyperthermia; congenital myopathy, with cleft palate and malignant hyperthermia
Parent terms: is a autosomal recessive disease; is a congenital myopathy; is a cleft palate; is a malignant hyperthermia
